Methylglyoxal degradation in Mixta theicola

Class: Secondary metabolite metabolism. Proteins placed by automatic annotation (unreviewed entries).

Sub-pathway: (R)-lactate from methylglyoxal
Step 1 of 2: lactoylglutathione lyase (EC 4.4.1.5). Genes: COO59_04415 (A0A2K1QDS0)
  (R)-S-lactoylglutathione = methylglyoxal + glutathione [RHEA:19069]
Step 2 of 2: hydroxyacylglutathione hydrolase (EC 3.1.2.6). Genes: gloB (COO59_06625, A0A2K1QCL9)
  an S-(2-hydroxyacyl)glutathione + H2O = a 2-hydroxy carboxylate + glutathione + H(+) [RHEA:21864]
